# Glycine, serine and threonine metabolism - Stutzerimonas chloritidismutans
KEGG pathway pchl00260
Organism: Stutzerimonas chloritidismutans (Prokaryotes > Bacteria > other Gammaproteobacteria > Stutzerimonas)
Projected from a reference pathway through KEGG orthologs, so not all of it need apply to this organism.
Only part of this genome's gene assignments is listed here.
Class: Metabolism > Amino acid metabolism

Serine is derived from 3-phospho-D-glycerate, an intermediate of glycolysis, and glycine is derived from serine. Threonine is an essential amino acid, which animals cannot synthesize. In bacteria and plants, threonine is derived from aspartate.

## Ectoine biosynthesis, aspartate => ectoine (module M00033, complete in this genome)
1. L-Aspartate => 4-Phospho-L-aspartate. ATP + L-Aspartate <=> ADP + 4-Phospho-L-aspartate (R00480, EC 2.7.2.4). Catalysed by aspartate kinase: LLJ08_19555.
2. 4-Phospho-L-aspartate => L-Aspartate 4-semialdehyde. L-Aspartate 4-semialdehyde + Orthophosphate + NADP+ <=> 4-Phospho-L-aspartate + NADPH + H+ (R02291, EC 1.2.1.11). Catalysed by aspartate-semialdehyde dehydrogenase: asd (LLJ08_12390).
3. L-Aspartate 4-semialdehyde => L-2,4-Diaminobutanoate. L-Glutamate + L-Aspartate 4-semialdehyde <=> 2-Oxoglutarate + L-2,4-Diaminobutanoate (R06977, EC 2.6.1.76). Catalysed by diaminobutyrate-2-oxoglutarate transaminase: ectB (LLJ08_19540).
4. L-2,4-Diaminobutanoate => N(gamma)-Acetyldiaminobutyrate. L-2,4-Diaminobutanoate + Acetyl-CoA <=> N(gamma)-Acetyldiaminobutyrate + CoA (R06978, EC 2.3.1.178). Catalysed by L-2,4-diaminobutyric acid acetyltransferase: ectA (LLJ08_19535).
5. N(gamma)-Acetyldiaminobutyrate => Ectoine. N(gamma)-Acetyldiaminobutyrate <=> H2O + Ectoine (R06979, EC 4.2.1.108). Catalysed by L-ectoine synthase: LLJ08_19545.

## Serine biosynthesis, glycerate-3P => serine (module M00020, complete in this genome)
1. 3-Phospho-D-glycerate <=> 3-Phosphonooxypyruvate. 3-Phospho-D-glycerate + NAD+ <=> 3-Phosphonooxypyruvate + NADH + H+ (R01513, EC 1.1.1.95). Catalysed by D-3-phosphoglycerate dehydrogenase / 2-oxoglutarate reductase: serA (LLJ08_18620).
2. 3-Phosphonooxypyruvate <=> O-Phospho-L-serine. O-Phospho-L-serine + 2-Oxoglutarate <=> 3-Phosphonooxypyruvate + L-Glutamate (R04173, EC 2.6.1.52). Catalysed by phosphoserine aminotransferase: serC (LLJ08_09550), serC (LLJ08_10865).
3. O-Phospho-L-serine => L-Serine. O-Phospho-L-serine + H2O <=> L-Serine + Orthophosphate (R00582, EC 3.1.3.3). Catalysed by phosphoserine phosphatase: serB (LLJ08_02365); phosphoserine / homoserine phosphotransferase: thrH (LLJ08_11115).

## Betaine biosynthesis, choline => betaine (module M00555, complete in this genome)
1. Choline => Betaine aldehyde. Choline + Acceptor <=> Betaine aldehyde + Reduced acceptor (R01025, EC 1.1.99.1). Catalysed by choline dehydrogenase: betA (LLJ08_12620).
2. Betaine aldehyde => Betaine. Betaine aldehyde + NAD+ + H2O <=> Betaine + NADH + 2 H+ (R02565, EC 1.2.1.8). Catalysed by betaine-aldehyde dehydrogenase: betB (LLJ08_12625). Alternatively: Betaine aldehyde + NADP+ + H2O <=> Betaine + NADPH + 2 H+ (R02566, EC 1.2.1.8). Catalysed by betaine-aldehyde dehydrogenase: betB.

## Glycine cleavage system (module M00621, complete in this genome)
1. Glycine + Lipoylprotein <=> [Protein]-S8-aminomethyldihydrolipoyllysine + CO2 (R03425, EC 1.4.4.2). Catalysed by glycine cleavage system P protein (glycine dehydrogenase): gcvP (LLJ08_00935).
2. [Protein]-S8-aminomethyldihydrolipoyllysine + Tetrahydrofolate <=> Dihydrolipoylprotein + 5,10-Methylenetetrahydrofolate + Ammonia (R04125, EC 2.1.2.10). Catalysed by glycine cleavage system T protein (aminomethyltransferase): gcvT (LLJ08_00925).
3. Dihydrolipoylprotein => Lipoylprotein. Dihydrolipoylprotein + NAD+ <=> Lipoylprotein + NADH + H+ (R03815, EC 1.8.1.4). Catalysed by dihydrolipoyl dehydrogenase: lpdA (LLJ08_11930).
4. From the substrate of step 2: Glycine + Tetrahydrofolate => Ammonia + 5,10-Methylenetetrahydrofolate. Glycine + Tetrahydrofolate + NAD+ <=> 5,10-Methylenetetrahydrofolate + Ammonia + CO2 + NADH + H+ (R01221, EC 1.4.1.27). Catalysed by glycine cleavage system P protein (glycine dehydrogenase): gcvP; dihydrolipoyl dehydrogenase: lpdA; glycine cleavage system T protein (aminomethyltransferase): gcvT; glycine cleavage system H protein: gcvH (LLJ08_00930), LLJ08_19695.

## Threonine biosynthesis, aspartate => homoserine => threonine (module M00018, partly present)
1. L-Aspartate => 4-Phospho-L-aspartate. Reaction R00480 (LLJ08_19555), as in step 1 of module M00033.
2. 4-Phospho-L-aspartate => L-Aspartate 4-semialdehyde. Reaction R02291 (asd), as in step 2 of module M00033.
3. L-Aspartate 4-semialdehyde <=> L-Homoserine. Reaction R01773 or R01775.
4. L-Homoserine => O-Phospho-L-homoserine. ATP + L-Homoserine <=> ADP + O-Phospho-L-homoserine (R01771, EC 2.7.1.39). Catalysed by phosphoserine / homoserine phosphotransferase: thrH; homoserine kinase type II: LLJ08_20175.
5. O-Phospho-L-homoserine => L-Threonine. O-Phospho-L-homoserine + H2O <=> L-Threonine + Orthophosphate (R01466, EC 4.2.3.1). Catalysed by threonine synthase: thrC (LLJ08_15185).

## Further reactions
* Glycine <=> L-Serine. 5,10-Methylenetetrahydrofolate + Glycine + H2O <=> Tetrahydrofolate + L-Serine (R00945, EC 2.1.2.1). Catalysed by glycine hydroxymethyltransferase: LLJ08_16485.
* L-Serine => Pyruvate. L-Serine <=> Pyruvate + Ammonia (R00220, EC 4.3.1.19). Catalysed by threonine dehydratase: ilvA (LLJ08_18585).
* L-2,4-Diaminobutanoate => 1,3-Diaminopropane. L-2,4-Diaminobutanoate <=> 1,3-Diaminopropane + CO2 (R07650, EC 4.1.1.86). Catalysed by L-2,4-diaminobutyrate decarboxylase: LLJ08_02860.
* Ectoine => 5-Hydroxyectoine. Ectoine + 2-Oxoglutarate + Oxygen <=> 5-Hydroxyectoine + Succinate + CO2 (R08050, EC 1.14.11.55). Catalysed by ectoine hydroxylase: thpD (LLJ08_19550).
* L-Threonine <=> Glycine. L-Threonine <=> Glycine + Acetaldehyde (R00751, EC 4.1.2.48). Catalysed by threonine aldolase: LLJ08_12310.
* Glycine => 5-Aminolevulinate. Succinyl-CoA + Glycine <=> 5-Aminolevulinate + CoA + CO2 (R00830, EC 2.3.1.37). Catalysed by 5-aminolevulinate synthase: hemA (LLJ08_08985).
* Glycine <=> L-Allothreonine. L-Allothreonine <=> Glycine + Acetaldehyde (R06171, EC 4.1.2.48). Catalysed by threonine aldolase: LLJ08_12310.
* L-Threonine => 2-Oxobutanoate. L-Threonine <=> 2-Oxobutanoate + Ammonia (R00996, EC 4.3.1.19). Catalysed by threonine dehydratase: ilvA.
* L-Serine => Phosphatidylserine. CDP-diacylglycerol + L-Serine <=> CMP + Phosphatidylserine (R01800, EC 2.7.8.8). Catalysed by CDP-diacylglycerol---serine O-phosphatidyltransferase: pssA (LLJ08_04305).
* L-Serine => L-Tryptophan. L-Serine + Indoleglycerol phosphate <=> L-Tryptophan + D-Glyceraldehyde 3-phosphate + H2O (R02722, EC 4.2.1.20). Catalysed by tryptophan synthase alpha chain: trpA (LLJ08_00310); tryptophan synthase beta chain: trpB (LLJ08_00315), trpB (LLJ08_12635).
* D-Glycerate <=> Hydroxypyruvate. D-Glycerate + NAD+ <=> Hydroxypyruvate + NADH + H+ (R01388, EC 1.1.1.29, 1.1.1.81). Catalysed by glycerate dehydrogenase: LLJ08_15600; glyoxylate/hydroxypyruvate reductase: LLJ08_13615.
* D-Glycerate <=> Hydroxypyruvate. D-Glycerate + NADP+ <=> Hydroxypyruvate + NADPH + H+ (R01392, EC 1.1.1.79, 1.1.1.81). Catalysed by glyoxylate/hydroxypyruvate reductase: LLJ08_13615.
* D-Glycerate => 2-Phospho-D-glycerate. D-Glycerate + ATP <=> 2-Phospho-D-glycerate + ADP (R08572, EC 2.7.1.165). Catalysed by glycerate 2-kinase: LLJ08_05025.
* 2-Phospho-D-glycerate <=> 3-Phospho-D-glycerate (R01518, EC 5.4.2.12). Catalysed by 2,3-bisphosphoglycerate-independent phosphoglycerate mutase: gpmI (LLJ08_00830).

## Modules complete in this genome
* Serine biosynthesis, glycerate-3P => serine (M00020)
* Ectoine biosynthesis, aspartate => ectoine (M00033)
* Betaine biosynthesis, choline => betaine (M00555)
* Glycine cleavage system (M00621)
